AMP biosynthesis via salvage pathway in Chryseobacterium piscium

Class: Purine metabolism. Proteins placed by automatic annotation (unreviewed entries).

Sub-pathway: AMP from ADP
Step 1 of 1: adenylate kinase (EC 2.7.4.3). Genes: adk (DRF62_09175, A0A3D9BMP3)
  AMP + ATP = 2 ADP [RHEA:12973]

Sub-pathway: AMP from adenine
Step 1 of 1: adenine phosphoribosyltransferase (EC 2.4.2.7). Genes: apt (DRF62_02865, A0A3D9BTS3)
  AMP + diphosphate = 5-phospho-alpha-D-ribose 1-diphosphate + adenine [RHEA:16609]
